# Cellular respiration > oxidative phosphorylation > NADH dehydrogenase complex > non-core components > NduFS6 component

Organism: Arabidopsis thaliana
Source: MapMan bin assignment (Mercator4 X4, Ensembl Plants 39)

Genes assigned to this bin (1):
- AT3G03070 (NADH-ubiquinone oxidoreductase-like protein)

Identifier: 2.4.1.4.5
Parent bin: Cellular respiration > oxidative phosphorylation > NADH dehydrogenase complex > non-core components
